L-proline degradation into L-glutamate in Monilinia laxa

Class: Amino-acid degradation. Proteins placed by automatic annotation (unreviewed entries).

Sub-pathway: L-glutamate from L-proline
Step 2 of 2: L-glutamate gamma-semialdehyde dehydrogenase (EC 1.2.1.88). Genes: EYC80_009767 (A0A5N6JRA4)
  L-glutamate 5-semialdehyde + NAD(+) + H2O = L-glutamate + NADH + 2 H(+) [RHEA:30235]
